Riboflavin biosynthesis in Phytophthora rubi

Class: Cofactor biosynthesis. Proteins placed by automatic annotation (unreviewed entries).

Sub-pathway: riboflavin from 2-hydroxy-3-oxobutyl phosphate and 5-amino-6-(D-ribitylamino)uracil
Step 1 of 2: 6,7-dimethyl-8-ribityllumazine synthase (EC 2.5.1.78). Genes: PR003_g7041 (A0A6A3HWS1), PR003_g8150 (A0A6A3MZU7), PR003_g8151 (A0A6A3N7D5), PR003_g17053 (A0A6A4EHT6)
  (2S)-2-hydroxy-3-oxobutyl phosphate + 5-amino-6-(D-ribitylamino)uracil = 6,7-dimethyl-8-(1-D-ribityl)lumazine + phosphate + 2 H2O + H(+) [RHEA:26152]

Not placed at a step:
Other members. Genes: PR003_g20840 (A0A6A3JIN2), PR003_g24515 (A0A6A4CSF7), PR003_g17054 (A0A6A4EIJ7)
